Histidine metabolism - Methylosinus sp. C49
KEGG pathway mecq00340
Organism: Methylosinus sp. C49 (Prokaryotes > Bacteria > Alphaproteobacteria > Methylosinus)
The steps and any description are KEGG's general ones. This genome's genes are matched to them by orthology.
Class: Metabolism > Amino acid metabolism

## Histidine biosynthesis, PRPP => histidine (module M00026, complete in this genome)
1. 5-Phospho-alpha-D-ribose 1-diphosphate <=> 1-(5-Phospho-D-ribosyl)-ATP. 1-(5-Phospho-D-ribosyl)-ATP + Diphosphate <=> ATP + 5-Phospho-alpha-D-ribose 1-diphosphate (R01071, EC 2.4.2.17). Catalysed by ATP phosphoribosyltransferase: hisG (MSC49_35550); ATP phosphoribosyltransferase regulatory subunit: hisZ (MSC49_35540).
2. 1-(5-Phospho-D-ribosyl)-ATP => Phosphoribosyl-AMP. 1-(5-Phospho-D-ribosyl)-ATP + H2O <=> Phosphoribosyl-AMP + Diphosphate (R04035, EC 3.6.1.31). Catalysed by phosphoribosyl-ATP pyrophosphohydrolase: hisE (MSC49_17070).
3. Phosphoribosyl-AMP => 5-(5-Phospho-D-ribosylaminoformimino)-1-(5-phosphoribosyl)-imidazole-4-carboxamide. Phosphoribosyl-AMP + H2O <=> 5-(5-Phospho-D-ribosylaminoformimino)-1-(5-phosphoribosyl)-imidazole-4-carboxamide (R04037, EC 3.5.4.19). Catalysed by phosphoribosyl-AMP cyclohydrolase: hisI (MSC49_15990).
4. 5-(5-Phospho-D-ribosylaminoformimino)-1-(5-phosphoribosyl)-imidazole-4-carboxamide <=> N-(5'-Phospho-D-1'-ribulosylformimino)-5-amino-1-(5''-phospho-D-ribosyl)-4-imidazolecarboxamide (R04640, EC 5.3.1.16). Catalysed by phosphoribosylformimino-5-aminoimidazole carboxamide ribotide isomerase: MSC49_12040, hisA (MSC49_17050).
5. N-(5'-Phospho-D-1'-ribulosylformimino)-5-amino-1-(5''-phospho-D-ribosyl)-4-imidazolecarboxamide => D-erythro-1-(Imidazol-4-yl)glycerol 3-phosphate. N-(5'-Phospho-D-1'-ribulosylformimino)-5-amino-1-(5''-phospho-D-ribosyl)-4-imidazolecarboxamide + L-Glutamine <=> D-erythro-1-(Imidazol-4-yl)glycerol 3-phosphate + 1-(5'-Phosphoribosyl)-5-amino-4-imidazolecarboxamide + L-Glutamate (R04558, EC 4.3.2.10). Catalysed by imidazole glycerol-phosphate synthase subunit HisF: hisF (MSC49_17060); imidazole glycerol-phosphate synthase subunit HisH: hisH (MSC49_17040).
6. D-erythro-1-(Imidazol-4-yl)glycerol 3-phosphate => 3-(Imidazol-4-yl)-2-oxopropyl phosphate. D-erythro-1-(Imidazol-4-yl)glycerol 3-phosphate <=> 3-(Imidazol-4-yl)-2-oxopropyl phosphate + H2O (R03457, EC 4.2.1.19). Catalysed by imidazoleglycerol-phosphate dehydratase: hisB (MSC49_17020).
7. 3-(Imidazol-4-yl)-2-oxopropyl phosphate <=> L-Histidinol phosphate. L-Histidinol phosphate + 2-Oxoglutarate <=> 3-(Imidazol-4-yl)-2-oxopropyl phosphate + L-Glutamate (R03243, EC 2.6.1.9). Catalysed by histidinol-phosphate aminotransferase: hisC (MSC49_28980).
8. L-Histidinol phosphate => L-Histidinol. L-Histidinol phosphate + H2O <=> L-Histidinol + Orthophosphate (R03013, EC 3.1.3.15). Catalysed by histidinol-phosphatase: MSC49_22700.
9. L-Histidinol => L-Histidinal. L-Histidinol + NAD+ <=> L-Histidinal + NADH + H+ (R03012, EC 1.1.1.23). Catalysed by histidinol dehydrogenase: hisD (MSC49_27780).
10. L-Histidinal => L-Histidine. L-Histidinal + H2O + NAD+ <=> L-Histidine + NADH + H+ (R01163, EC 1.1.1.23). Catalysed by histidinol dehydrogenase: hisD.

## Further reactions
  L-Glutamate + L-Cysteine => gamma-L-Glutamyl-L-cysteine. ATP + L-Glutamate + L-Cysteine <=> ADP + Orthophosphate + gamma-L-Glutamyl-L-cysteine (R00894, EC 6.3.2.2). Catalysed by glutamate---cysteine ligase: gshA (MSC49_35940).
  L-Histidine => Hercynine. L-Histidine + 3 S-Adenosyl-L-methionine + H+ <=> Hercynine + 3 S-Adenosyl-L-homocysteine (R01169, EC 2.1.1.44). Catalysed by L-histidine Nalpha-methyltransferase: MSC49_33380.

## Modules complete in this genome
  Histidine biosynthesis, PRPP => histidine (M00026)
